Oropetium_20150105_25714 targets
Oropetium thomaeum, PlantRegMap

Method: promoter motif matches that lie in conserved elements or pass the FunTFBS conservation filter

Targets with a functional binding site (FunTFBS) (14):
Oropetium_20150105_05208, Oropetium_20150105_01795, Oropetium_20150105_22102, Oropetium_20150105_06126, Oropetium_20150105_26196, Oropetium_20150105_16426, Oropetium_20150105_06233, Oropetium_20150105_13883, Oropetium_20150105_04492, Oropetium_20150105_18792, Oropetium_20150105_12490, Oropetium_20150105_10589, Oropetium_20150105_17234, Oropetium_20150105_21619

Targets with a motif in a conserved element (18):
Oropetium_20150105_00688, Oropetium_20150105_01988, Oropetium_20150105_02627, Oropetium_20150105_03604, Oropetium_20150105_06921, Oropetium_20150105_09070, Oropetium_20150105_10193, Oropetium_20150105_11346, Oropetium_20150105_14420, Oropetium_20150105_18424, Oropetium_20150105_18876, Oropetium_20150105_20195, Oropetium_20150105_20700, Oropetium_20150105_26870, Oropetium_20150105_26890, Oropetium_20150105_27345, Oropetium_20150105_27425, Oropetium_20150105_27756
